A KEGG organism pathway
Organism: Dactylococcopsis salina (Prokaryotes > Bacteria > Cyanobacteriota > Dactylococcopsis)
Genes are placed on KEGG's reference pathway by orthology. The organism may not use every step.
Only part of this genome's gene assignments is listed here.

## Genes
* Dacsa_1803: phosphopyruvate hydratase [K01689; EC 4.2.1.11]
* Dacsa_0179: chaperone protein DnaK [K04043]
* Dacsa_1412: chaperone protein DnaK [K04043]
* Dacsa_2038: chaperone protein DnaK [K04043]
* Dacsa_0318: chaperonin GroL [K04077; EC 5.6.1.7]
* Dacsa_2622: chaperonin GroL [K04077; EC 5.6.1.7]
* Dacsa_3216: DNA/RNA helicase, superfamily II [K05592; EC 5.6.2.7]
* Dacsa_2346: hypothetical protein [K12574; EC 3.1.-.-]

The pathway described above: RNA degradation - Dactylococcopsis salina
KEGG pathway dsl03018
Class: Genetic Information Processing > Folding, sorting and degradation
